Flagellar assembly - Rugositalea oryzae
KEGG pathway rhz02040
Organism: Rugositalea oryzae (Prokaryotes > Bacteria > Alphaproteobacteria > Rugositalea)
Genes are placed on KEGG's reference pathway by orthology. The organism may not use every step.
Class: Cellular Processes > Cell motility

Genes
RHPLAN_48570: flagellar hook-basal body protein FliE [K02408]
RHPLAN_58840: flagellar M-ring protein FliF [K02409]
RHPLAN_58850: flagellar motor switch protein FliG [K02410]
RHPLAN_58860: flagellar assembly protein FliH [K02411]
RHPLAN_59060: flagellum-specific ATP synthase [K02412; EC 7.4.2.8]
RHPLAN_59050: flagellar export protein FliJ [K02413]
RHPLAN_58800: flagellar hook-length control protein [K02414]
RHPLAN_48720: flagellar basal body protein FliL [K02415]
RHPLAN_48710: flagellar motor switch protein FliM [K02416]
RHPLAN_40980: flagellar motor switch protein FliN [K02417]
RHPLAN_58870: flagellar motor switch protein FliN [K02417]
RHPLAN_48600: flagellar biosynthesis protein FliO [K02418]
RHPLAN_48610: flagellar biosynthesis protein FliP [K02419]
RHPLAN_48560: flagellar biosynthesis protein FliQ [K02420]
RHPLAN_48550: flagellar biosynthesis protein FliR [K02421]
RHPLAN_59030: flagellar biosynthesis protein FlhA [K02400]
RHPLAN_48540: flagellar biosynthesis protein FlhB [K02401]
RHPLAN_48750: flagellar basal-body P-ring formation protein FlgA [K02386]
RHPLAN_48590: flagellar basal body rod protein FlgB [K02387]
RHPLAN_48580: flagellar basal-body rod protein FlgC [K02388]
RHPLAN_06280: basal-body rod modification protein FlgD [K02389]
RHPLAN_58810: flagellar basal-body rod modification protein FlgD [K02389]
RHPLAN_06290: flagellar hook protein FlgE [K02390]
RHPLAN_48970: Flagellar hook protein FlgE [K02390]
RHPLAN_48730: flagellar basal body rod protein FlgF [K02391]
RHPLAN_48740: flagellar basal-body rod protein FlgG [K02392]
RHPLAN_48760: flagellar basal body L-ring protein [K02393]
RHPLAN_48870: flagellar P-ring protein FlgI [K02394]
RHPLAN_48880: chemotactic signal-response protein CheL [K02395]
RHPLAN_06310: flagellar hook-associated protein FlgK [K02396]
RHPLAN_48960: Flagellar hook-associated protein FlgK [K02396]
RHPLAN_06320: flagellar hook-associated protein FlgL [K02397]
RHPLAN_48950: flagellar hook-associated protein FlgL [K02397]
RHPLAN_06240: flagellin [K02406]
RHPLAN_08280: flagellin domain-containing protein [K02406]
RHPLAN_48910: flagellin domain-containing protein [K02406]
RHPLAN_48920: flagellin domain-containing protein [K02406]
RHPLAN_65500: Flagellar hook-associated protein FliD [K02406]
RHPLAN_68740: flagellin [K02406]
RHPLAN_06250: flagellar hook-associated protein FliD [K02407]
RHPLAN_06260: flagellar protein FliS [K02422]
RHPLAN_32000: flagellar motor rotation protein MotA [K02556]
RHPLAN_32010: flagellar motor rotation protein MotB [K02557]
RHPLAN_19410: RNA polymerase sigma factor RpoD [K03086]
RHPLAN_03760: RNA polymerase sigma-54 factor RpoN [K03092]
RHPLAN_58880: Fis family transcriptional regulator FlbD [K10943]
